Glutathione biosynthesis in Mesitornis unicolor

Class: Sulfur metabolism. Proteins placed by automatic annotation (unreviewed entries).

Sub-pathway: glutathione from L-cysteine and L-glutamate
Step 1 of 2: glutamate--cysteine ligase (EC 6.3.2.2). Genes: N332_11572 (A0A091RLQ9)
  L-cysteine + L-glutamate + ATP = gamma-L-glutamyl-L-cysteine + ADP + phosphate + H(+) [RHEA:13285]
Step 2 of 2: glutathione synthase (EC 6.3.2.3). Genes: N332_14753 (A0A091RLR8)
  gamma-L-glutamyl-L-cysteine + glycine + ATP = glutathione + ADP + phosphate + H(+) [RHEA:13557]
  gamma-L-glutamyl-(2S)-2-aminobutanoate + glycine + ATP = ophthalmate + ADP + phosphate + H(+) [RHEA:72075]

Not placed at a step:
Other members. Genes: N332_10572 (A0A091QKW3)
